Tetrahydrofolate biosynthesis in Paenibacillus montanisoli

Class: Cofactor biosynthesis. Proteins placed by automatic annotation (unreviewed entries).

Sub-pathway: 2-amino-4-hydroxy-6-hydroxymethyl-7,8-dihydropteridine diphosphate from 7,8-dihydroneopterin triphosphate
Step 3 of 4: dihydroneopterin aldolase (EC 4.1.2.25). Genes: folB (DL346_27810, A0A328TUW8)
  7,8-dihydroneopterin = 6-hydroxymethyl-7,8-dihydropterin + glycolaldehyde [RHEA:10540]
Step 4 of 4: 2-amino-4-hydroxy-6-hydroxymethyldihydropteridine diphosphokinase (EC 2.7.6.3). Genes: folK (DL346_27805, A0A328TUM8)
  6-hydroxymethyl-7,8-dihydropterin + ATP = (7,8-dihydropterin-6-yl)methyl diphosphate + AMP + H(+) [RHEA:11412]

Sub-pathway: 7,8-dihydrofolate from 2-amino-4-hydroxy-6-hydroxymethyl-7,8-dihydropteridine diphosphate and 4-aminobenzoate
Step 1 of 2: dihydropteroate synthase (EC 2.5.1.15). Genes: folP (DL346_27815, A0A328TZX0)
  (7,8-dihydropterin-6-yl)methyl diphosphate + 4-aminobenzoate = 7,8-dihydropteroate + diphosphate [RHEA:19949]

Sub-pathway: 5,6,7,8-tetrahydrofolate from 7,8-dihydrofolate
Step 1 of 1: dihydrofolate reductase (EC 1.5.1.3). Genes: DL346_07385 (A0A328UA66)
  (6S)-5,6,7,8-tetrahydrofolate + NADP(+) = 7,8-dihydrofolate + NADPH + H(+) [RHEA:15009]
